TCA cycle in Aminobacter aminovorans KCTC 2477

Genome GCF_001605015.1 (Alphaproteobacteria); 12 of 16 orthologous groups present.

- GltA, Citrate synthase (COG0372; EC 2.3.3.16): AA2016_RS12860 (WP_067959829.1, 401 aa), AA2016_RS12865 (WP_067959832.1, 360 aa), AA2016_RS18970 (WP_067962369.1, 429 aa)
- AcnA, Aconitase A (COG1048; EC 4.2.1.3): AA2016_RS04825 (WP_067956075.1, 896 aa)
- Icd, Isocitrate dehydrogenase (COG0538; EC 1.1.1.42): AA2016_RS19550 (WP_067962660.1, 403 aa)
- LeuB, Isocitrate dehydrogenase (COG0473; EC 1.1.1.42): AA2016_RS04260 (WP_067955881.1, 367 aa), AA2016_RS30165 (WP_067968700.1, 367 aa), AA2016_RS30910 (WP_067969083.1, 347 aa)
- SucA, 2-oxoglutarate dehydrogenase complex, dehydrogenase (E1) component (COG0567; EC 1.2.4.2): AA2016_RS04850 (WP_067956080.1, 996 aa)
- SucD, Succinyl-CoA synthetase, alpha subunit (COG0074; EC 6.2.1.5): AA2016_RS04845 (WP_067956079.1, 298 aa), AA2016_RS28895 (WP_067967870.1, 299 aa)
- SucC, Succinyl-CoA synthetase, beta subunit (COG0045; EC 6.2.1.5): AA2016_RS04840 (WP_067956078.1, 398 aa), AA2016_RS28890 (WP_067967867.1, 394 aa)
- SdhA, Succinate dehydrogenase, flavoprotein subunit (COG1053; EC 1.3.5.1): AA2016_RS05010 (WP_067965943.1, 611 aa), AA2016_RS32895 (WP_067970241.1, 463 aa), AA2016_RS32955 (WP_067970270.1, 576 aa), AA2016_RS33025 (WP_281412089.1, 577 aa)
- SdhB/FrdB, Succinate dehydrogenase, Fe-S protein subunit (COG0479; EC 1.3.5.1): AA2016_RS05025 (WP_067956123.1, 259 aa)
- FumC, Fumarase hydratase, class II (COG0114; EC 4.2.1.2): AA2016_RS21070 (WP_067966785.1, 465 aa)
- Mdh, Malate dehydrogenase (COG0039; EC 1.1.1.37): AA2016_RS04835 (WP_067956077.1, 322 aa)
- AllD, Malate dehydrogenase (COG2055; EC 1.1.1.37): AA2016_RS03430 (WP_249925999.1, 341 aa), AA2016_RS09230 (WP_067957922.1, 304 aa), AA2016_RS27710 (WP_067967277.1, 334 aa)
Not found in this genome: AcnB (COG1049), IcdM (COG2838), TtdA (COG1951), FumA (COG1838)
